Organism: Gigaspora margarita. Proteins placed by automatic annotation (unreviewed entries).

Sub-pathway: (S)-3-hydroxy-3-methylglutaryl-CoA from 3-isovaleryl-CoA
Step 2 of 3: methylcrotonoyl-CoA carboxylase (EC 6.4.1.4). Genes: F8M41_009224 (A0A8H3X383), F8M41_015362 (A0A8H4EUS2)
  3-methylbut-2-enoyl-CoA + hydrogencarbonate + ATP = 3-methyl-(2E)-glutaconyl-CoA + ADP + phosphate + H(+) [RHEA:13589]

Pathway: L-leucine degradation (amino-acid degradation) in Gigaspora margarita.
